Adenosylcobalamin biosynthesis in Pandoraea horticolens

Class: Cofactor biosynthesis. Proteins placed by automatic annotation (unreviewed entries).

Sub-pathway: adenosylcobalamin from cob(II)yrinate a,c-diamide
Step 2 of 7: corrinoid adenosyltransferase (EC 2.5.1.17). Genes: PHO31112_05302 (A0A5E4ZCD5)
  2 cob(II)yrinate a,c diamide + reduced [electron-transfer flavoprotein] + 2 ATP = 2 adenosylcob(III)yrinate a,c-diamide + 2 triphosphate + oxidized [electron-transfer flavoprotein] + 3 H(+) [RHEA:11528]
  2 cob(II)alamin + reduced [electron-transfer flavoprotein] + 2 ATP = 2 adenosylcob(III)alamin + 2 triphosphate + oxidized [electron-transfer flavoprotein] + 3 H(+) [RHEA:28671]
Step 5 of 7: adenosylcobinamide-phosphate guanylyltransferase (EC 2.7.7.62); adenosylcobinamide kinase (EC 2.7.1.156). Genes: PHO31112_05313 (A0A5E4ZCZ9)
  adenosylcob(III)inamide phosphate + GTP + H(+) = adenosylcob(III)inamide-GDP + diphosphate [RHEA:22712]
  adenosylcob(III)inamide + GTP = adenosylcob(III)inamide phosphate + GDP + H(+) [RHEA:15765]
  adenosylcob(III)inamide + ATP = adenosylcob(III)inamide phosphate + ADP + H(+) [RHEA:15769]
Step 7 of 7: adenosylcobinamide-GDP ribazoletransferase (EC 2.7.8.26). Genes: cobS (PHO31112_05304, A0A5E4ZBE1)
  alpha-ribazole 5'-phosphate + adenosylcob(III)inamide-GDP = adenosylcob(III)alamin 5'-phosphate + GMP + H(+) [RHEA:23560]
  alpha-ribazole + adenosylcob(III)inamide-GDP = adenosylcob(III)alamin + GMP + H(+) [RHEA:16049]

Not placed at a step:
Member: threonine-phosphate decarboxylase (EC 4.1.1.81). Genes: PHO31112_05311 (A0A5E4ZAW5)
  O-phospho-L-threonine + H(+) = (R)-1-aminopropan-2-yl phosphate + CO2 [RHEA:11492]
Other members. Genes: cbiB (PHO31112_00901, A0A5E4SMM2), cobQ (PHO31112_05314, A0A5E4ZC38), cobD (PHO31112_05312, A0A5E4ZDA5)
